Dimethylallyl diphosphate biosynthesis in Arthrobacter pigmenti

Class: Isoprenoid biosynthesis. Proteins placed by automatic annotation (unreviewed entries).

Sub-pathway: dimethylallyl diphosphate from (2E)-4-hydroxy-3-methylbutenyl diphosphate
Step 1 of 1: 4-hydroxy-3-methylbut-2-enyl diphosphate reductase (EC 1.17.7.4). Genes: ispH (BJ994_002124, A0A846RIE8)
  isopentenyl diphosphate + 2 oxidized [2Fe-2S]-[ferredoxin] + H2O = (2E)-4-hydroxy-3-methylbut-2-enyl diphosphate + 2 reduced [2Fe-2S]-[ferredoxin] + 2 H(+) [RHEA:24488]
  dimethylallyl diphosphate + 2 oxidized [2Fe-2S]-[ferredoxin] + H2O = (2E)-4-hydroxy-3-methylbut-2-enyl diphosphate + 2 reduced [2Fe-2S]-[ferredoxin] + 2 H(+) [RHEA:24825]

Sub-pathway: dimethylallyl diphosphate from isopentenyl diphosphate
Step 1 of 1: isopentenyl-diphosphate Delta-isomerase (EC 5.3.3.2). Genes: idi (BJ994_003571, A0A846RY67)
  isopentenyl diphosphate = dimethylallyl diphosphate [RHEA:23284]
